Organism: Capsicum annuum. Proteins placed by automatic annotation (unreviewed entries).

Member: zeaxanthin epoxidase (EC 1.14.15.21). Genes: T459_05113 (A0A1U8FPE9)
  all-trans-zeaxanthin + 4 reduced [2Fe-2S]-[ferredoxin] + 2 O2 + 4 H(+) = all-trans-violaxanthin + 4 oxidized [2Fe-2S]-[ferredoxin] + 2 H2O [RHEA:32443]

Pathway: abscisate biosynthesis (plant hormone biosynthesis) in Capsicum annuum.
